Organism: Bordetella genomosp. 4. Proteins placed by automatic annotation (unreviewed entries).

Sub-pathway: L-histidine from 5-phospho-alpha-D-ribose 1-diphosphate
Step 1 of 9: ATP phosphoribosyltransferase (EC 2.4.2.17). Genes: hisG (CAL20_01290, A0A261V198)
  1-(5-phospho-beta-D-ribosyl)-ATP + diphosphate = 5-phospho-alpha-D-ribose 1-diphosphate + ATP [RHEA:18473]
Step 2 of 9: phosphoribosyl-ATP diphosphatase (EC 3.6.1.31). Genes: hisE (CAL20_01250, A0A261V1K9)
  1-(5-phospho-beta-D-ribosyl)-ATP + H2O = 1-(5-phospho-beta-D-ribosyl)-5'-AMP + diphosphate + H(+) [RHEA:22828]
Step 3 of 9: phosphoribosyl-AMP cyclohydrolase (EC 3.5.4.19); phosphoribosyl-ATP diphosphatase (EC 3.6.1.31). Genes: hisI (CAL20_01255, A0A261V0L4)
  1-(5-phospho-beta-D-ribosyl)-5'-AMP + H2O = 1-(5-phospho-beta-D-ribosyl)-5-[(5-phospho-beta-D-ribosylamino)methylideneamino]imidazole-4-carboxamide [RHEA:20049]
  1-(5-phospho-beta-D-ribosyl)-ATP + H2O = 1-(5-phospho-beta-D-ribosyl)-5'-AMP + diphosphate + H(+) [RHEA:22828]
Step 4 of 9: 1-(5-phosphoribosyl)-5-[(5-phosphoribosylamino)methylideneamino]imidazole-4-carboxamide isomerase (EC 5.3.1.16). Genes: hisA (CAL20_01265, A0A261V2E8)
  1-(5-phospho-beta-D-ribosyl)-5-[(5-phospho-beta-D-ribosylamino)methylideneamino]imidazole-4-carboxamide = 5-[(5-phospho-1-deoxy-D-ribulos-1-ylimino)methylamino]-1-(5-phospho-beta-D-ribosyl)imidazole-4-carboxamide [RHEA:15469]
Step 5 of 9: imidazole glycerol-phosphate synthase (EC 4.3.2.10). Genes: hisF (CAL20_01260, A0A261V0Q3)
  5-[(5-phospho-1-deoxy-D-ribulos-1-ylimino)methylamino]-1-(5-phospho-beta-D-ribosyl)imidazole-4-carboxamide + L-glutamine = D-erythro-1-(imidazol-4-yl)glycerol 3-phosphate + 5-amino-1-(5-phospho-beta-D-ribosyl)imidazole-4-carboxamide + L-glutamate + H(+) [RHEA:24793]
Step 5 of 9: imidazole glycerol-phosphate synthase (EC 4.3.2.10); glutaminase (EC 3.5.1.2). Genes: hisH (CAL20_01270, A0A261V1H3)
  5-[(5-phospho-1-deoxy-D-ribulos-1-ylimino)methylamino]-1-(5-phospho-beta-D-ribosyl)imidazole-4-carboxamide + L-glutamine = D-erythro-1-(imidazol-4-yl)glycerol 3-phosphate + 5-amino-1-(5-phospho-beta-D-ribosyl)imidazole-4-carboxamide + L-glutamate + H(+) [RHEA:24793]
  L-glutamine + H2O = L-glutamate + NH4(+) [RHEA:15889]
Step 6 of 9: imidazoleglycerol-phosphate dehydratase (EC 4.2.1.19). Genes: hisB (CAL20_01275, A0A261V270)
  D-erythro-1-(imidazol-4-yl)glycerol 3-phosphate = 3-(imidazol-4-yl)-2-oxopropyl phosphate + H2O [RHEA:11040]
Step 7 of 9: histidinol-phosphate transaminase (EC 2.6.1.9). Genes: hisC (CAL20_09285, A0A261U6K9), hisC (CAL20_08580, A0A261U7P8), hisC (CAL20_01280, A0A261V3F7)
  L-histidinol phosphate + 2-oxoglutarate = 3-(imidazol-4-yl)-2-oxopropyl phosphate + L-glutamate [RHEA:23744]
Step 9 of 9: histidinol dehydrogenase (EC 1.1.1.23). Genes: hisD (CAL20_01285, A0A261V0N3)
  L-histidinol + 2 NAD(+) + H2O = L-histidine + 2 NADH + 3 H(+) [RHEA:20641]

Not placed at a step:
Other members. Genes: hisZ (CAL20_09310, A0A261U9M7)

Pathway: L-histidine biosynthesis (amino-acid biosynthesis) in Bordetella genomosp. 4.
